Thiamine biosynthesis in Anaerolinea thermophila UNI-1

Genome GCF_000199675.1 (Chloroflexota); 2 of 11 orthologous groups present.

- ThiS, Sulfur carrier protein ThiS (COG2104): ANT_RS06535 (WP_081460204.1, 73 aa)
- ThiN, Thiamine pyrophosphokinase (COG1564; EC 2.7.6.2): ANT_RS03340 (WP_013559097.1, 215 aa)
  thiamine + ATP = thiamine diphosphate + AMP + H(+)
Not found in this genome: ThiC (COG0422), ThiD (COG0351), ThiE (COG0352), ThiI (COG0301), ThiG (COG2022), ThiH (COG1060), ThiL (COG0611), ThiM (COG2145), ThiR (COG1992)
